Organism: Mesonia phycicola. Proteins placed by automatic annotation (unreviewed entries).

Sub-pathway: 1,4-dihydroxy-2-naphthoate from chorismate
Step 2 of 7: 2-succinyl-5-enolpyruvyl-6-hydroxy-3-cyclohexene-1-carboxylic-acid synthase (EC 2.2.1.9). Genes: menD (SAMN04488096_104223, A0A1M6DXW2)
  isochorismate + 2-oxoglutarate + H(+) = 5-enolpyruvoyl-6-hydroxy-2-succinyl-cyclohex-3-ene-1-carboxylate + CO2 [RHEA:25593]
Step 6 of 7: 1,4-dihydroxy-2-naphthoyl-CoA synthase (EC 4.1.3.36). Genes: menB (SAMN04488096_104219, A0A1M6DXP7)
  2-succinylbenzoyl-CoA + H(+) = 1,4-dihydroxy-2-naphthoyl-CoA + H2O [RHEA:26562]

Pathway: 1,4-dihydroxy-2-naphthoate biosynthesis (quinol/quinone metabolism) in Mesonia phycicola.
